A KEGG organism pathway
Organism: Crocosphaera watsonii (Prokaryotes > Bacteria > Cyanobacteriota > Crocosphaera)
Projected from a reference pathway through KEGG orthologs, so not all of it need apply to this organism.

Reaction sequence 1
(1) D-Glucose 1-phosphate => UDP-glucose. UTP + D-Glucose 1-phosphate <=> Diphosphate + UDP-glucose (R00289, EC 2.7.7.9). Catalysed by UTP---glucose-1-phosphate uridylyltransferase: CwatDRAFT_1947.
(2) UDP-glucose => UDP-6-sulfoquinovose. UDP-glucose + Sulfite <=> UDP-6-sulfoquinovose + H2O (R05775, EC 3.13.1.1). Catalysed by UDP-sulfoquinovose synthase: CwatDRAFT_5287.
(3) UDP-6-sulfoquinovose + 1,2-Diacyl-sn-glycerol => Sulfoquinovosyldiacylglycerol. UDP-6-sulfoquinovose + 1,2-Diacyl-sn-glycerol <=> Sulfoquinovosyldiacylglycerol + UDP (R06867). Catalysed by sulfoquinovosyltransferase: CwatDRAFT_0944.

Further reactions
(2R)-3-Sulfolactate <=> 3-Sulfopyruvate. (2R)-3-Sulfolactate + NAD+ <=> 3-Sulfopyruvate + NADH + H+ (R07136, EC 1.1.1.37). Catalysed by malate dehydrogenase: CwatDRAFT_5886.

The pathway described above: Sulfoquinovose metabolism - Crocosphaera watsonii
KEGG pathway cwa00566

Modules complete in this genome
Sulfoquinovosyldiacylglycerol (SQDG) biosynthesis, glucose-1P => SQDG (M01048)
